EMBL GEMs Marinactinospora thermotolerans DSM 45154: Fatty Acid Degradation
Organism: Marinactinospora thermotolerans DSM 45154
3 reactions and 8 genes.
The model file names no subsystems; reactions are grouped by the subsystem or pathway that their identifiers have in BiGG, VMH, KEGG or MetaCyc, so a group may be only a fragment of its pathway.

reaction | equation | compartment | EC | gene rule | PMID
Acyl-CoA dehydrogenase (butanoyl-CoA) | Crotonoyl-CoA + H+ + NADH → Butanoyl-CoA + NAD+ | cytosol | 1.3.99.2 | WP_078760279.1 or WP_078760356.1 or WP_078763747.1 | -
Acyl-CoA dehydrogenase (hexanoyl-CoA) | H+ + Trans-Hex-2-enoyl-CoA + NADH → Hexanoyl-CoA (n-C6:0CoA) + NAD+ | cytosol | 1.3.1.44 | WP_078760279.1 or WP_078763747.1 | -
Fatty acid  CoA ligase  tetradecanoate | ATP + CoA + Tetradecanoate (n-C14:0) → AMP + Diphosphate + Tetradecanoyl-CoA (n-C14:0CoA) | cytosol | - | WP_078759768.1 or WP_078761741.1 or WP_078762991.1 or WP_078763216.1 or WP_078764177.1 | -